# Purine metabolism - Cucumis melo (muskmelon)
KEGG pathway cmo00230
Organism: Cucumis melo (muskmelon) (Eukaryotes > Plants > Eudicots > Cucumber family)
Genes are placed on KEGG's reference pathway by orthology. The organism may not use every step.
Class: Metabolism > Nucleotide metabolism

De novo purine biosynthesis, PRPP + glutamine => IMP (module M00048, complete in this genome)
1. 5-Phospho-alpha-D-ribose 1-diphosphate + L-Glutamine => 5-Phosphoribosylamine. 5-Phosphoribosylamine + Diphosphate + L-Glutamate <=> L-Glutamine + 5-Phospho-alpha-D-ribose 1-diphosphate + H2O (R01072, EC 2.4.2.14). Catalysed by amidophosphoribosyltransferase: 103497268.
2. 5-Phosphoribosylamine => 5'-Phosphoribosylglycinamide. ATP + 5-Phosphoribosylamine + Glycine <=> ADP + Orthophosphate + 5'-Phosphoribosylglycinamide (R04144, EC 6.3.4.13). Catalysed by phosphoribosylamine---glycine ligase: 103493310.
3. 5'-Phosphoribosylglycinamide => 5'-Phosphoribosyl-N-formylglycinamide. 10-Formyltetrahydrofolate + 5'-Phosphoribosylglycinamide <=> Tetrahydrofolate + 5'-Phosphoribosyl-N-formylglycinamide (R04325, EC 2.1.2.2). Catalysed by phosphoribosylglycinamide formyltransferase: 103500692.
4. 5'-Phosphoribosyl-N-formylglycinamide => 2-(Formamido)-N1-(5'-phosphoribosyl)acetamidine. ATP + 5'-Phosphoribosyl-N-formylglycinamide + L-Glutamine + H2O <=> ADP + Orthophosphate + 2-(Formamido)-N1-(5'-phosphoribosyl)acetamidine + L-Glutamate (R04463, EC 6.3.5.3). Catalysed by phosphoribosylformylglycinamidine synthase: 103495143.
5. 2-(Formamido)-N1-(5'-phosphoribosyl)acetamidine => Aminoimidazole ribotide. ATP + 2-(Formamido)-N1-(5'-phosphoribosyl)acetamidine <=> ADP + Orthophosphate + Aminoimidazole ribotide (R04208, EC 6.3.3.1). Catalysed by phosphoribosylformylglycinamidine cyclo-ligase: 103482857.
6. Aminoimidazole ribotide => 5-Carboxyamino-1-(5-phospho-D-ribosyl)imidazole. Reaction R07404. No gene is listed for this step.
7. 5-Carboxyamino-1-(5-phospho-D-ribosyl)imidazole <=> 1-(5-Phospho-D-ribosyl)-5-amino-4-imidazolecarboxylate. Reaction R07405. No gene is listed for this step.
  Alternative to steps 6-7: Aminoimidazole ribotide <=> 1-(5-Phospho-D-ribosyl)-5-amino-4-imidazolecarboxylate. 1-(5-Phospho-D-ribosyl)-5-amino-4-imidazolecarboxylate <=> Aminoimidazole ribotide + CO2 (R04209, EC 4.1.1.21). Catalysed by phosphoribosylaminoimidazole carboxylase: 103485386.
8. 1-(5-Phospho-D-ribosyl)-5-amino-4-imidazolecarboxylate <=> 1-(5'-Phosphoribosyl)-5-amino-4-(N-succinocarboxamide)-imidazole. ATP + 1-(5-Phospho-D-ribosyl)-5-amino-4-imidazolecarboxylate + L-Aspartate <=> ADP + Orthophosphate + 1-(5'-Phosphoribosyl)-5-amino-4-(N-succinocarboxamide)-imidazole (R04591, EC 6.3.2.6). Catalysed by phosphoribosylaminoimidazole-succinocarboxamide synthase: 103488095.
9. 1-(5'-Phosphoribosyl)-5-amino-4-(N-succinocarboxamide)-imidazole <=> 1-(5'-Phosphoribosyl)-5-amino-4-imidazolecarboxamide. 1-(5'-Phosphoribosyl)-5-amino-4-(N-succinocarboxamide)-imidazole <=> Fumarate + 1-(5'-Phosphoribosyl)-5-amino-4-imidazolecarboxamide (R04559, EC 4.3.2.2). Catalysed by adenylosuccinate lyase: 103501418.
10. 1-(5'-Phosphoribosyl)-5-amino-4-imidazolecarboxamide => 1-(5'-Phosphoribosyl)-5-formamido-4-imidazolecarboxamide. 10-Formyltetrahydrofolate + 1-(5'-Phosphoribosyl)-5-amino-4-imidazolecarboxamide <=> Tetrahydrofolate + 1-(5'-Phosphoribosyl)-5-formamido-4-imidazolecarboxamide (R04560, EC 2.1.2.3). Catalysed by phosphoribosylaminoimidazolecarboxamide formyltransferase / IMP cyclohydrolase: 103484902.
11. 1-(5'-Phosphoribosyl)-5-formamido-4-imidazolecarboxamide <=> IMP. IMP + H2O <=> 1-(5'-Phosphoribosyl)-5-formamido-4-imidazolecarboxamide (R01127, EC 3.5.4.10). Catalysed by phosphoribosylaminoimidazolecarboxamide formyltransferase / IMP cyclohydrolase: 103484902.

Guanine ribonucleotide biosynthesis, IMP => GDP,GTP (module M00050, complete in this genome)
1. IMP => Xanthosine 5'-phosphate. IMP + NAD+ + H2O <=> Xanthosine 5'-phosphate + NADH + H+ (R01130, EC 1.1.1.205). Catalysed by IMP dehydrogenase: 103489623.
2. Xanthosine 5'-phosphate => GMP. ATP + Xanthosine 5'-phosphate + Ammonia <=> AMP + Diphosphate + GMP (R01230, EC 6.3.5.2). Catalysed by GMP synthase (glutamine-hydrolysing): 103482754. Alternatively: ATP + Xanthosine 5'-phosphate + L-Glutamine + H2O <=> AMP + Diphosphate + GMP + L-Glutamate (R01231, EC 6.3.5.2). Catalysed by GMP synthase (glutamine-hydrolysing): 103482754.
3. GMP <=> GDP. ATP + GMP <=> ADP + GDP (R00332, EC 2.7.4.8). Catalysed by guanylate kinase: 103483755, 103483756, 103499542.
4. GDP <=> GTP. ATP + GDP <=> ADP + GTP (R00330, EC 2.7.4.6). Catalysed by nucleoside-diphosphate kinase: 103484201, 103493101, 103483100.

Adenine ribonucleotide biosynthesis, IMP => ADP,ATP (module M00049, complete in this genome)
1. IMP => N6-(1,2-Dicarboxyethyl)-AMP. GTP + IMP + L-Aspartate <=> GDP + Orthophosphate + N6-(1,2-Dicarboxyethyl)-AMP (R01135, EC 6.3.4.4). Catalysed by adenylosuccinate synthase: 103486156.
2. N6-(1,2-Dicarboxyethyl)-AMP => AMP. N6-(1,2-Dicarboxyethyl)-AMP <=> Fumarate + AMP (R01083, EC 4.3.2.2). Catalysed by adenylosuccinate lyase: 103501418.
3. AMP <=> ADP. ATP + AMP <=> 2 ADP (R00127, EC 2.7.4.3). Catalysed by adenylate kinase: 103502339, 103496638, 103484267, 103489725, 103491775, 103496552, 103488737; adenylate kinase: 103501927.
4. ADP <=> ATP. ATP + NDP <=> ADP + Nucleoside triphosphate (R00331, EC 2.7.4.6). Catalysed by nucleoside-diphosphate kinase: 103484201, 103493101, 103483100.

Deoxyribonucleotide biosynthesis, ADP/GDP/CDP/UDP => dATP/dGTP/dCTP/dUTP (module M00053, complete in this genome)
1. ADP => dADP. dADP + Thioredoxin disulfide + H2O <=> Thioredoxin + ADP (R02017, EC 1.17.4.1). Catalysed by ribonucleoside-diphosphate reductase subunit M1: 103485237; ribonucleoside-diphosphate reductase subunit M2: 103491720, 127149767.
2. dADP <=> dATP. ATP + dADP <=> ADP + dATP (R01137, EC 2.7.4.6). Catalysed by nucleoside-diphosphate kinase: 103484201, 103493101, 103483100.
3. New starting compound: GDP => dGDP. dGDP + Thioredoxin disulfide + H2O <=> GDP + Thioredoxin (R02019, EC 1.17.4.1). Catalysed by ribonucleoside-diphosphate reductase subunit M1: 103485237; ribonucleoside-diphosphate reductase subunit M2: 103491720, 127149767.
4. dGDP <=> dGTP. ATP + dGDP <=> ADP + dGTP (R01857, EC 2.7.4.6). Catalysed by nucleoside-diphosphate kinase: 103484201, 103493101, 103483100.
5. New starting compound: CDP => dCDP. dCDP + Thioredoxin disulfide + H2O <=> Thioredoxin + CDP (R02024, EC 1.17.4.1). Catalysed by ribonucleoside-diphosphate reductase subunit M1: 103485237; ribonucleoside-diphosphate reductase subunit M2: 103491720, 127149767.
6. dCDP => dCTP. ATP + dCDP <=> ADP + dCTP (R02326, EC 2.7.4.6). Catalysed by nucleoside-diphosphate kinase: 103484201, 103493101, 103483100.
7. New starting compound: UDP => dUDP. dUDP + Thioredoxin disulfide + H2O <=> Thioredoxin + UDP (R02018, EC 1.17.4.1). Catalysed by ribonucleoside-diphosphate reductase subunit M1: 103485237; ribonucleoside-diphosphate reductase subunit M2: 103491720, 127149767.
8. dUDP => dUTP. ATP + dUDP <=> ADP + dUTP (R02331, EC 2.7.4.6). Catalysed by nucleoside-diphosphate kinase: 103484201, 103493101, 103483100.

Adenine ribonucleotide degradation, AMP => Urate (module M00958, partly present)
1. AMP => IMP. AMP + H2O <=> IMP + Ammonia (R00181, EC 3.5.4.6). Catalysed by AMP deaminase: 103502142.
2. IMP => Inosine. IMP + H2O <=> Inosine + Orthophosphate (R01126, EC 3.1.3.5). Catalysed by 5'/3'-nucleotidase: 103483713, 103490041.
3. From the substrate of step 1: AMP => Adenosine. AMP + H2O <=> Adenosine + Orthophosphate (R00183, EC 3.1.3.5). Catalysed by 5'/3'-nucleotidase: 103483713, 103490041.
4. Adenosine => Inosine. Reaction R01560. No gene is listed for this step.
5. Inosine <=> Hypoxanthine. Reaction R01863. No gene is listed for this step.
6. Hypoxanthine => Xanthine. Hypoxanthine + NAD+ + H2O <=> Xanthine + NADH + H+ (R01768, EC 1.17.1.4). Catalysed by xanthine dehydrogenase/oxidase: 103492036. Alternatively: Hypoxanthine + Oxygen + H2O <=> Xanthine + Hydrogen peroxide (R01769, EC 1.17.3.2). Catalysed by xanthine dehydrogenase/oxidase: 103492036.
7. Xanthine => Urate. Xanthine + NAD+ + H2O <=> Urate + NADH + H+ (R02103, EC 1.17.1.4). Catalysed by xanthine dehydrogenase/oxidase: 103492036. Alternatively: Xanthine + H2O + Oxygen <=> Urate + Hydrogen peroxide (R02107, EC 1.17.3.2). Catalysed by xanthine dehydrogenase/oxidase: 103492036.

Purine degradation, xanthine => urea (module M00546, partly present)
1. Xanthine => Urate. Reaction R02103 (103492036), as in step 7 of module M00958. Alternatively: Reaction R02107 (103492036), as in step 7 of module M00958.
2. Urate => 5-Hydroxyisourate. Urate + Oxygen + H2O <=> 5-Hydroxyisourate + Hydrogen peroxide (R02106, EC 1.7.3.3). Catalysed by urate oxidase: 103489372.
3. 5-Hydroxyisourate => 5-Hydroxy-2-oxo-4-ureido-2,5-dihydro-1H-imidazole-5-carboxylate. 5-Hydroxyisourate + H2O <=> 5-Hydroxy-2-oxo-4-ureido-2,5-dihydro-1H-imidazole-5-carboxylate (R06601, EC 3.5.2.17). Catalysed by 5-hydroxyisourate hydrolase / 2-oxo-4-hydroxy-4-carboxy-5-ureidoimidazoline decarboxylase: 103483398.
4. 5-Hydroxy-2-oxo-4-ureido-2,5-dihydro-1H-imidazole-5-carboxylate => (S)-Allantoin. 5-Hydroxy-2-oxo-4-ureido-2,5-dihydro-1H-imidazole-5-carboxylate <=> (S)-Allantoin + CO2 (R06604, EC 4.1.1.97). Catalysed by 5-hydroxyisourate hydrolase / 2-oxo-4-hydroxy-4-carboxy-5-ureidoimidazoline decarboxylase: 103483398.
5. (S)-Allantoin <=> Allantoate. (S)-Allantoin + H2O <=> Allantoate (R02425, EC 3.5.2.5). Catalysed by allantoinase: 103486263.
6. Allantoate <=> Urea. Reaction R02422. No gene is listed for this step.

Further reactions
  GMP => Guanosine. GMP + H2O <=> Guanosine + Orthophosphate (R01227, EC 3.1.3.5). Catalysed by 5'/3'-nucleotidase: 103483713, 103490041.
  D-Ribose 5-phosphate => 5-Phospho-alpha-D-ribose 1-diphosphate. ATP + D-Ribose 5-phosphate <=> AMP + 5-Phospho-alpha-D-ribose 1-diphosphate (R01049, EC 2.7.6.1). Catalysed by ribose-phosphate pyrophosphokinase: 103503511, 103490809.
  1-(5'-Phosphoribosyl)-5-amino-4-imidazolecarboxamide <=> 5-Amino-4-imidazolecarboxyamide. 1-(5'-Phosphoribosyl)-5-amino-4-imidazolecarboxamide + Diphosphate <=> 5-Amino-4-imidazolecarboxyamide + 5-Phospho-alpha-D-ribose 1-diphosphate (R04378, EC 2.4.2.7). Catalysed by adenine phosphoribosyltransferase: 103482635, 103487844, 103488321, 103490907.
  Hypoxanthine => IMP. IMP + Diphosphate <=> Hypoxanthine + 5-Phospho-alpha-D-ribose 1-diphosphate (R01132, EC 2.4.2.8). Catalysed by hypoxanthine phosphoribosyltransferase: 103496579.
  dAMP <=> dADP. ATP + dAMP <=> ADP + dADP (R01547, EC 2.7.4.3). Catalysed by adenylate kinase: 103502339, 103496638, 103484267, 103489725, 103491775, 103496552, 103488737; adenylate kinase: 103501927.
  dAMP <=> Deoxyadenosine. dAMP + H2O <=> Deoxyadenosine + Orthophosphate (R02088, EC 3.1.3.5, 3.1.3.89). Catalysed by 5'/3'-nucleotidase: 103483713, 103490041; 5'-deoxynucleotidase: 103493441, 103496922.
  Adenine => 8-Hydroxyadenine. Adenine + NAD+ + H2O <=> 8-Hydroxyadenine + NADH + H+ (R12987, EC 1.17.1.4). Catalysed by xanthine dehydrogenase/oxidase: 103492036.
  8-Hydroxyadenine => 2,8-Dihydroxyadenine. 8-Hydroxyadenine + NAD+ + H2O <=> 2,8-Dihydroxyadenine + NADH + H+ (R12988, EC 1.17.1.4). Catalysed by xanthine dehydrogenase/oxidase: 103492036.
  8-Hydroxyadenine => 2,8-Dihydroxyadenine. 8-Hydroxyadenine + H2O + Oxygen <=> 2,8-Dihydroxyadenine + Hydrogen peroxide (R12990, EC 1.17.3.2). Catalysed by xanthine dehydrogenase/oxidase: 103492036.
  Adenine => 8-Hydroxyadenine. Adenine + H2O + Oxygen <=> 8-Hydroxyadenine + Hydrogen peroxide (R12989, EC 1.17.3.2). Catalysed by xanthine dehydrogenase/oxidase: 103492036.
  AMP <=> Adenine. AMP + Diphosphate <=> Adenine + 5-Phospho-alpha-D-ribose 1-diphosphate (R00190, EC 2.4.2.7). Catalysed by adenine phosphoribosyltransferase: 103482635, 103487844, 103488321, 103490907.
  Adenosine <=> AMP. ATP + Adenosine <=> ADP + AMP (R00185, EC 2.7.1.20). Catalysed by adenosine kinase: 103496434, 103486486.
  Xanthine => Xanthosine 5'-phosphate. Xanthosine 5'-phosphate + Diphosphate <=> Xanthine + 5-Phospho-alpha-D-ribose 1-diphosphate (R02142, EC 2.4.2.8). Catalysed by hypoxanthine phosphoribosyltransferase: 103496579.
  Xanthosine 5'-phosphate => Xanthosine. Xanthosine 5'-phosphate + H2O <=> Xanthosine + Orthophosphate (R02719, EC 3.1.3.5). Catalysed by 5'/3'-nucleotidase: 103483713, 103490041.
  Allantoate => (S)-Ureidoglycine. Allantoate + H2O <=> (S)-Ureidoglycine + Ammonia + CO2 (R02423, EC 3.5.3.9). Catalysed by allantoate deiminase: 103489078.
  (S)-Ureidoglycine => (S)-Ureidoglycolate. (S)-Ureidoglycine + H2O <=> (S)-Ureidoglycolate + Ammonia (R05554, EC 3.5.3.26). Catalysed by (S)-ureidoglycine aminohydrolase: 103491151.
  (S)-Ureidoglycolate <=> Ammonia + CO2 + Glyoxylate. (S)-Ureidoglycolate + H2O <=> Glyoxylate + 2 Ammonia + CO2 (R00469, EC 3.5.1.116). Catalysed by ureidoglycolate amidohydrolase: 103483639.
  Urea => HCO3- + Ammonia. Urea + 2 H2O <=> HCO3- + 2 Ammonia (R13420, EC 3.5.1.5). Catalysed by urease: 103488905.
  ADP => AMP. ADP + H2O <=> AMP + Orthophosphate (R00122, EC 3.6.1.5). Catalysed by apyrase: 103485786; apyrase: 103485970.
  P1,P4-Bis(5'-adenosyl)tetraphosphate => ATP. P1,P4-Bis(5'-adenosyl)tetraphosphate + H2O <=> ATP + AMP (R00184, EC 3.6.1.17). Catalysed by bis(5'-nucleosidyl)-tetraphosphatase: 103495074.
  ATP => ADP. ATP + H2O <=> ADP + Orthophosphate (R00086, EC 3.6.1.15, 3.6.1.5). Catalysed by apyrase: 103485786; nucleoside-triphosphatase: 103490648; apyrase: 103485970.
  ATP => AMP. ATP + H2O <=> AMP + Diphosphate (R00087, EC 3.6.1.9). Catalysed by ectonucleotide pyrophosphatase/phosphodiesterase family member 1/3: 103498466.
  Guanine => GMP. GMP + Diphosphate <=> Guanine + 5-Phospho-alpha-D-ribose 1-diphosphate (R01229, EC 2.4.2.8). Catalysed by hypoxanthine phosphoribosyltransferase: 103496579.
  GDP => GMP. GDP + H2O <=> GMP + Orthophosphate (R00328, EC 3.6.1.5). Catalysed by apyrase: 103485786; apyrase: 103485970.
  dGTP => dGMP. dGTP + H2O <=> dGMP + Diphosphate (R01855, EC 3.6.1.-). Catalysed by XTP/dITP diphosphohydrolase: 103483508.
  dGMP <=> Deoxyguanosine. dGMP + H2O <=> Deoxyguanosine + Orthophosphate (R01968, EC 3.1.3.5, 3.1.3.89). Catalysed by 5'/3'-nucleotidase: 103483713, 103490041; 5'-deoxynucleotidase: 103493441, 103496922.
  dGMP <=> dGDP. ATP + dGMP <=> ADP + dGDP (R02090, EC 2.7.4.8). Catalysed by guanylate kinase: 103483755, 103483756, 103499542.
  N6-Succino-2-amino-2'-deoxyadenylate => dZMP. N6-Succino-2-amino-2'-deoxyadenylate <=> dZMP + Fumarate (R12851, EC 4.3.2.2). Catalysed by adenylosuccinate lyase: 103501418.
  dZMP => dZDP. dZMP + ATP <=> dZDP + ADP (R12852, EC 2.7.4.8). Catalysed by guanylate kinase: 103483755, 103483756, 103499542.
  dZDP => dZTP. dZDP + ATP <=> dZTP + ADP (R12853, EC 2.7.4.6). Catalysed by nucleoside-diphosphate kinase: 103484201, 103493101, 103483100.
  GTP => GDP. GTP + H2O <=> GDP + Orthophosphate (R00335, EC 3.6.1.5). Catalysed by apyrase: 103485786; apyrase: 103485970.
  GTP => GMP. GTP + H2O <=> GMP + Diphosphate (R00426, EC 3.6.1.9). Catalysed by ectonucleotide pyrophosphatase/phosphodiesterase family member 1/3: 103498466.
  GTP => Guanosine 3'-diphosphate 5'-triphosphate. ATP + GTP <=> AMP + Guanosine 3'-diphosphate 5'-triphosphate (R00429, EC 2.7.6.5). Catalysed by GTP pyrophosphokinase: 103483930, 103501986, 103500690, 103494754.
  Guanosine 3'-diphosphate 5'-triphosphate <=> Guanosine 3',5'-bis(diphosphate). Guanosine 3'-diphosphate 5'-triphosphate + H2O <=> Guanosine 3',5'-bis(diphosphate) + Orthophosphate (R03409, EC 3.6.1.11). Catalysed by exopolyphosphatase: 103484247.
  GTP => 3',5'-Cyclic GMP. GTP <=> 3',5'-Cyclic GMP + Diphosphate (R00434, EC 4.6.1.2). Catalysed by phytosulfokine receptor 1: 103499115.
  GTP => P1,P4-Bis(5'-guanosyl) tetraphosphate. P1,P4-Bis(5'-guanosyl) tetraphosphate + H2O <=> GTP + GMP (R01232, EC 3.6.1.17). Catalysed by bis(5'-nucleosidyl)-tetraphosphatase: 103495074.
  P1,P3-Bis(5'-adenosyl) triphosphate => ADP. P1,P3-Bis(5'-adenosyl) triphosphate + H2O <=> ADP + AMP (R00187, EC 3.6.1.29). Catalysed by bis(5'-adenosyl)-triphosphatase: 103490697, 103490973.
  ITP => IDP. ITP + H2O <=> IDP + Orthophosphate (R00719, EC 3.6.1.5). Catalysed by apyrase: 103485786; apyrase: 103485970.
  IDP <=> ITP. ATP + IDP <=> ADP + ITP (R00722, EC 2.7.4.6). Catalysed by nucleoside-diphosphate kinase: 103484201, 103493101, 103483100.
  ITP => IMP. ITP + H2O <=> IMP + Diphosphate (R00720, EC 3.6.1.66). Catalysed by XTP/dITP diphosphohydrolase: 103483508.
  IDP => IMP. IDP + H2O <=> IMP + Orthophosphate (R00961, EC 3.6.1.5). Catalysed by apyrase: 103485786; apyrase: 103485970.
  ADP-ribose => D-Ribose 5-phosphate. ADP-ribose + H2O <=> AMP + D-Ribose 5-phosphate (R01054, EC 3.6.1.13, 3.6.1.53). Catalysed by manganese-dependent ADP-ribose/CDP-alcohol diphosphatase: 103483938; ADP-ribose/FAD diphosphatase: 103486759; ADP-ribose/NAD+ diphosphatase: 103485229, 103500506.
  ADP-ribose => alpha-D-Ribose 1-phosphate. ADP-ribose + H2O <=> alpha-D-Ribose 1-phosphate + AMP (R01885, EC 3.6.1.21). Catalysed by ADP-sugar diphosphatase: 103482685.
  alpha-D-Ribose 1-phosphate <=> D-Ribose 5-phosphate (R01057, EC 5.4.2.2). Catalysed by phosphoglucomutase: 103504550, 103504651.
  P1,P4-Bis(5'-xanthosyl) tetraphosphate => XTP. P1,P4-Bis(5'-xanthosyl) tetraphosphate + H2O <=> XTP + Xanthosine 5'-phosphate (R02805, EC 3.6.1.17). Catalysed by bis(5'-nucleosidyl)-tetraphosphatase: 103495074.
  XTP => Xanthosine 5'-phosphate. XTP + H2O <=> Xanthosine 5'-phosphate + Diphosphate (R02720, EC 3.6.1.66). Catalysed by XTP/dITP diphosphohydrolase: 103483508.
  dIDP <=> dITP. ATP + dIDP <=> ADP + dITP (R03530, EC 2.7.4.6). Catalysed by nucleoside-diphosphate kinase: 103484201, 103493101, 103483100.
  dITP => 2'-Deoxyinosine 5'-phosphate. dITP + H2O <=> 2'-Deoxyinosine 5'-phosphate + Diphosphate (R03531, EC 3.6.1.66). Catalysed by XTP/dITP diphosphohydrolase: 103483508.
  3'-AMP => Adenosine. 3'-AMP + H2O <=> Adenosine + Orthophosphate (R01562, EC 3.1.3.6). Catalysed by 5'/3'-nucleotidase: 103483713, 103490041.
  Guanosine 3'-phosphate => Guanosine. Guanosine 3'-phosphate + H2O <=> Guanosine + Orthophosphate (R02148, EC 3.1.3.6). Catalysed by 5'/3'-nucleotidase: 103483713, 103490041.
  Sulfate => Adenylyl sulfate. ATP + Sulfate <=> Diphosphate + Adenylyl sulfate (R00529, EC 2.7.7.4). Catalysed by 3'-phosphoadenosine 5'-phosphosulfate synthase: 103503887, 103491225, 103483665.
  Adenylyl sulfate => 3'-Phosphoadenylyl sulfate. ATP + Adenylyl sulfate <=> ADP + 3'-Phosphoadenylyl sulfate (R00509, EC 2.7.1.25). Catalysed by adenylylsulfate kinase: 103503027, 103502967, 103494812, 103484852, 127150345; 3'-phosphoadenosine 5'-phosphosulfate synthase: 103503887, 103491225, 103483665.

Modules complete in this genome
  De novo purine biosynthesis, PRPP + glutamine => IMP (M00048)
  Adenine ribonucleotide biosynthesis, IMP => ADP,ATP (M00049)
  Guanine ribonucleotide biosynthesis, IMP => GDP,GTP (M00050)
  Deoxyribonucleotide biosynthesis, ADP/GDP/CDP/UDP => dATP/dGTP/dCTP/dUTP (M00053)
  PRPP biosynthesis, ribose-5P => PRPP (M00005)
